Pathway: Mismatch repair - Flagellimonas ulvae
KEGG pathway fue03430
Organism: Flagellimonas ulvae (Prokaryotes > Bacteria > Bacteroidota > Flagellimonas)
Derived from the reference map by orthology, which does not show that the pathway is active here.
Only part of this genome's gene assignments is listed here.
Class: Genetic Information Processing > Replication and repair

DNA mismatch repair (MMR) is a highly conserved biological pathway that plays a key role in maintaining genomic stability. MMR corrects DNA mismatches generated during DNA replication, thereby preventing mutations from becoming permanent in dividing cells. MMR also suppresses homologous recombination and was recently shown to play a role in DNA damage signaling. Defects in MMR are associated with genome-wide instability, predisposition to certain types of cancer including HNPCC, resistance to certain chemotherapeutic agents, and abnormalities in meiosis and sterility in mammalian systems. The Escherichia coli MMR pathway has been extensively studied and is well characterized. In E. coli, the mismatch-activated MutS-MutL-ATP complex licenses MutH to incise the nearest unmethylated GATC sequence. UvrD and an exonuclease generate a gap. This gap is filled by pol III and DNA ligase. The GATC sites are then methylated by Dam. Several human MMR proteins have been identified based on their homology to E. coli MMR proteins. These include human homologs of MutS and MutL. Although E. coli MutS and MutL proteins are homodimers, human MutS and MutL homologs are heterodimers. The role of hemimethylated dGATC sites as a signal for strand discrimination is not conserved from E. coli to human. Human MMR is presumed to be nick-directed in vivo, and is thought to discriminate daughter and template strands using a strand-specific nick.

## Genes
- dnaN (ACOKFD_01780): DNA polymerase III subunit beta [K02338; EC 2.7.7.7]
